Organism: Trochodendron aralioides
Source: MapMan bin assignment (PLAZA 5.0)

Genes assigned to this bin (1):
- TAR627G0895

MapMan bin: Lipid metabolism > glycerolipid biosynthesis > phosphatidylglycerol > phosphatidylglycerophosphate phosphatase (PGPP)
Identifier: 5.2.7.3
Parent bin: Lipid metabolism > glycerolipid biosynthesis > phosphatidylglycerol
